# Lysine degradation - Flavobacterium azooxidireducens
KEGG pathway faz00310
Organism: Flavobacterium azooxidireducens (Prokaryotes > Bacteria > Bacteroidota > Flavobacterium)
Projected from a reference pathway through KEGG orthologs, so not all of it need apply to this organism.
Class: Metabolism > Amino acid metabolism

## Reactions
* Glutaryl-CoA => Crotonoyl-CoA. Glutaryl-CoA + Electron-transferring flavoprotein <=> Crotonoyl-CoA + Reduced electron-transferring flavoprotein + CO2 (R02488, EC 1.3.8.6). Catalysed by glutaryl-CoA dehydrogenase: M0M57_08620.
* Acetoacetyl-CoA => Acetyl-CoA. 2 Acetyl-CoA <=> CoA + Acetoacetyl-CoA (R00238, EC 2.3.1.9). Catalysed by acetyl-CoA C-acetyltransferase: M0M57_14280.
* L-2-Aminoadipate 6-semialdehyde <=> L-2-Aminoadipate (R13037). Catalysed by L-aminoadipate-semialdehyde dehydrogenase: M0M57_05980.
* [Dihydrolipoyllysine-residue succinyltransferase] S-glutaryldihydrolipoyllysine => Glutaryl-CoA. Glutaryl-CoA + Enzyme N6-(dihydrolipoyl)lysine <=> CoA + [Dihydrolipoyllysine-residue succinyltransferase] S-glutaryldihydrolipoyllysine (R02571, EC 2.3.1.61). Catalysed by 2-oxoglutarate dehydrogenase E2 component (dihydrolipoamide succinyltransferase): M0M57_01695, M0M57_02600, odhB (M0M57_08260).
* Enzyme N6-(dihydrolipoyl)lysine => Enzyme N6-(lipoyl)lysine. Enzyme N6-(dihydrolipoyl)lysine + NAD+ <=> Enzyme N6-(lipoyl)lysine + NADH + H+ (R07618, EC 1.8.1.4). Catalysed by dihydrolipoyl dehydrogenase: lpdA (M0M57_01505), lpdA (M0M57_01540).
* 4-Trimethylammoniobutanal => 4-Trimethylammoniobutanoate. 4-Trimethylammoniobutanal + NAD+ + H2O <=> 4-Trimethylammoniobutanoate + NADH + H+ (R03283, EC 1.2.1.3). Catalysed by aldehyde dehydrogenase (NAD+): M0M57_00905.
